L-cysteine biosynthesis in Brucella melitensis bv. 1 str. 16M

Class: Amino-acid biosynthesis. Proteins placed by automatic annotation (unreviewed entries).

Sub-pathway: L-cysteine from L-serine
Step 1 of 2: serine O-acetyltransferase (EC 2.3.1.30). Genes: BMEI0734 (Q8YHR2)
  L-serine + acetyl-CoA = O-acetyl-L-serine + CoA [RHEA:24560]
